Organism: Beta vulgaris subsp. vulgaris
Source: MapMan bin assignment (MapMan store resource 534)

Subgroup 1 (2):
bv_012040_tnfp, bv3_055890_dxrz

Subgroup 2 (1):
bv_007440_gdzd

Subgroup 3 (2):
bv2_038690_dqpw bv7_156780_jipr

Subgroup 4 (3):
bv2_034320_pkgi, bv3_048900_hjga, bv5_121250_mzji

Subgroup 5 (15):
bv1_017720_jmcm, bv2_036150_uicj, bv2_040750_pozt, bv3_062740_uoju, bv4_072270_ioit, bv4_090880_aeoh, bv4_095850_rakf, bv6_143900_jtej, bv7_159940_yqef, bv7_174900_kkgj, bv7_176510_ecpj, bv8_184290_nogz, bv8_195020_qsiz, bv9_216030_imyp, bv_005580_xtwf

MapMan bin: Protein modification > phosphorylation > AGC protein kinase superfamily
Identifier: 18.4.6
Parent bin: Protein modification > phosphorylation
Child terms with annotated genes: Protein modification > phosphorylation > AGC protein kinase superfamily > protein kinase (MAST) (2); Protein modification > phosphorylation > AGC protein kinase superfamily > protein kinase (PDK) (1); Protein modification > phosphorylation > AGC protein kinase superfamily > protein kinase (AGC-VI/PKA) (2); Protein modification > phosphorylation > AGC protein kinase superfamily > protein kinase (AGC-VII/NDR) (3); Protein modification > phosphorylation > AGC protein kinase superfamily > protein kinase (AGC-VIII) (15)
